Xylene degradation - Devosia salina
KEGG pathway dsal00622
Organism: Devosia salina (Prokaryotes > Bacteria > Alphaproteobacteria > Devosia)
Genes are placed on KEGG's reference pathway by orthology. The organism may not use every step.
Class: Metabolism > Xenobiotics biodegradation and metabolism

Reactions
p-Tolualdehyde => Toluate. p-Tolualdehyde + NADP+ + H2O <=> Toluate + NADPH + H+ (R05289, EC 1.2.1.28). Catalysed by benzaldehyde dehydrogenase (NAD): K1X15_10970.
2-Methylbenzaldehyde => o-Toluate. 2-Methylbenzaldehyde + NADP+ + H2O <=> o-Toluate + NADPH + H+ (R05663, EC 1.2.1.28). Catalysed by benzaldehyde dehydrogenase (NAD): K1X15_10970.
3-Methylbenzaldehyde => m-Methylbenzoate. 3-Methylbenzaldehyde + NADP+ + H2O <=> m-Methylbenzoate + NADPH + H+ (R05664, EC 1.2.1.28). Catalysed by benzaldehyde dehydrogenase (NAD): K1X15_10970.
2-Hydroxy-2,4-pentadienoate => 4-Hydroxy-2-oxopentanoate. 2-Hydroxy-2,4-pentadienoate + H2O <=> 4-Hydroxy-2-oxopentanoate (R02601, EC 4.2.1.80). Catalysed by 2-keto-4-pentenoate hydratase: K1X15_01150.
4-Methylcatechol => 2-Hydroxy-5-methyl-cis,cis-muconic semialdehyde. 4-Methylcatechol + Oxygen <=> 2-Hydroxy-5-methyl-cis,cis-muconic semialdehyde (R05295, EC 1.13.11.2). Catalysed by catechol 2,3-dioxygenase: K1X15_01300.
2-Hydroxy-5-methyl-cis,cis-muconate <=> 2-Oxo-5-methyl-cis-muconate (R05389, EC 5.3.2.6). Catalysed by 4-oxalocrotonate tautomerase: K1X15_17535.
2-Oxo-5-methyl-cis-muconate => 2-Hydroxy-cis-hex-2,4-dienoate. 2-Oxo-5-methyl-cis-muconate <=> 2-Hydroxy-cis-hex-2,4-dienoate + CO2 (R05374, EC 4.1.1.77). Catalysed by 2-oxo-3-hexenedioate decarboxylase: K1X15_13430.
2,3-Dihydroxytoluene => 2-Hydroxy-6-keto-2,4-heptadienoate. 2,3-Dihydroxytoluene + Oxygen <=> 2-Hydroxy-6-keto-2,4-heptadienoate (R04089, EC 1.13.11.2). Catalysed by catechol 2,3-dioxygenase: K1X15_01300.
